EMBL GEMs Frankia elaeagni BMG5 12: Pyruvate metabolism
Organism: Frankia elaeagni BMG5 12
9 reactions and 10 genes.
The model file names no subsystems; reactions are grouped by the subsystem or pathway that their identifiers have in BiGG, VMH, KEGG or MetaCyc, so a group may be only a fragment of its pathway.

- Acetate + ATP <=> Acetyl phosphate + ADP in the cytosol. Acetate kinase (EC 2.7.2.15), encoded by WP_018640665.1.
- Acetate + ATP + CoA => Acetyl-CoA + AMP + Diphosphate in the cytosol. Acetyl-CoA synthetase (EC 6.2.1.1), encoded by WP_018636862.1 or WP_018638711.1.
- Reduced glutathione + D-Lactaldehyde + NAD+ <=> H+ + (R)-S-Lactoylglutathione + NADH in the cytosol. D-Lactaldehyde NAD+ oxidoreductase (glutathione-formylating), encoded by WP_018637247.1.
- L-Lactate + 2 Ferricytochrome c => Pyruvate + 2 Ferrocytochrome c C42H53FeN8O6S2 in the cytosol. L LACD, encoded by WP_018636431.1.
- CoA + H+ + Pyruvate + Flavodoxin (oxidized) - obsolete => Acetyl-CoA + CO2 + Flavodoxin (reduced) - obsolete in the cytosol. Pyruvate flavodoxin oxidoreductase (EC 1.2.7.-, 1.2.7.1), encoded by WP_018637808.1 and WP_018637868.1.
- CoA + 2 Flavodoxin semi oxidized + Pyruvate => Acetyl-CoA + CO2 + 2 Flavodoxin reduced + H+ in the cytosol. Pyruvate synthase, encoded by WP_018637796.1.
- H+ + Pyruvate => Acetaldehyde + CO2 in the cytosol. Pyruvate decarboxylase (EC 4.1.1.1), encoded by WP_018637247.1.
- Acetaldehyde + H+ + NADH => Ethanol + NAD+ in the cytosol. Alcohol dehydrogenase  reverse rxn  acetaldehyde   ethanol (EC 1.1.1.71), encoded by WP_026311366.1.
- Ethanol + NAD+ <=> Acetaldehyde + H+ + NADH in the cytosol. Alcohol dehydrogenase (ethanol) (EC 1.1.1.71), encoded by WP_018637247.1 or WP_026310977.1 or WP_026311366.1.